# Fluorobenzoate degradation - Acinetobacter lanii
KEGG pathway alj00364
Organism: Acinetobacter lanii (Prokaryotes > Bacteria > other Gammaproteobacteria > Acinetobacter)
Projected from a reference pathway through KEGG orthologs, so not all of it need apply to this organism.
Class: Metabolism > Xenobiotics biodegradation and metabolism

Reactions
* 2-Fluorobenzoate => 2-Fluorocyclohexadiene-cis,cis-1,2-diol-1-carboxylate. 2-Fluorobenzoate + NADH + H+ + Oxygen <=> 2-Fluorocyclohexadiene-cis,cis-1,2-diol-1-carboxylate + NAD+ (R08100, EC 1.14.12.10). Catalysed by benzoate/toluate 1,2-dioxygenase subunit alpha: benA (G8D99_08460); benzoate/toluate 1,2-dioxygenase subunit beta: benB (G8D99_08465); benzoate/toluate 1,2-dioxygenase reductase component: G8D99_08470.
* 2-Fluorobenzoate => 6-Fluorocyclohexadiene-cis,cis-1,2-diol-1-carboxylate. 2-Fluorobenzoate + NADH + H+ + Oxygen <=> 6-Fluorocyclohexadiene-cis,cis-1,2-diol-1-carboxylate + NAD+ (R08101, EC 1.14.12.10). Catalysed by benzoate/toluate 1,2-dioxygenase subunit alpha: benA; benzoate/toluate 1,2-dioxygenase subunit beta: benB; benzoate/toluate 1,2-dioxygenase reductase component: G8D99_08470.
* 3-Fluorocatechol => 2-Fluoro-cis,cis-muconate. 3-Fluorocatechol + Oxygen <=> 2-Fluoro-cis,cis-muconate (R08114, EC 1.13.11.1). Catalysed by catechol 1,2-dioxygenase: catA (G8D99_08455).
* 4-Fluorocatechol => 3-Fluoro-cis,cis-muconate. 4-Fluorocatechol + Oxygen <=> 3-Fluoro-cis,cis-muconate (R08115, EC 1.13.11.1). Catalysed by catechol 1,2-dioxygenase: catA.
* 3-Fluoro-cis,cis-muconate <=> 4-Fluoromuconolactone (R08116, EC 5.5.1.1). Catalysed by muconate cycloisomerase: G8D99_08445.
* 3-Fluorobenzoate => 3-Fluorocyclohexadiene-cis,cis-1,2-diol-1-carboxylate. 3-Fluorobenzoate + NADH + Oxygen + H+ <=> 3-Fluorocyclohexadiene-cis,cis-1,2-diol-1-carboxylate + NAD+ (R08108, EC 1.14.12.10). Catalysed by benzoate/toluate 1,2-dioxygenase subunit alpha: benA; benzoate/toluate 1,2-dioxygenase subunit beta: benB; benzoate/toluate 1,2-dioxygenase reductase component: G8D99_08470.
* 3-Fluorocyclohexadiene-cis,cis-1,2-diol-1-carboxylate => 3-Fluorocatechol. 3-Fluorocyclohexadiene-cis,cis-1,2-diol-1-carboxylate + NAD+ <=> 3-Fluorocatechol + NADH + CO2 + H+ (R08111, EC 1.3.1.25). Catalysed by dihydroxycyclohexadiene carboxylate dehydrogenase: G8D99_08475.
* 3-Fluorobenzoate => 5-Fluorocyclohexadiene-cis,cis-1,2-diol-1-carboxylate. 3-Fluorobenzoate + NADH + H+ + Oxygen <=> 5-Fluorocyclohexadiene-cis,cis-1,2-diol-1-carboxylate + NAD+ (R08109, EC 1.14.12.10). Catalysed by benzoate/toluate 1,2-dioxygenase subunit alpha: benA; benzoate/toluate 1,2-dioxygenase subunit beta: benB; benzoate/toluate 1,2-dioxygenase reductase component: G8D99_08470.
* 5-Fluorocyclohexadiene-cis,cis-1,2-diol-1-carboxylate => 4-Fluorocatechol. 5-Fluorocyclohexadiene-cis,cis-1,2-diol-1-carboxylate + NAD+ <=> 4-Fluorocatechol + NADH + CO2 + H+ (R08112, EC 1.3.1.25). Catalysed by dihydroxycyclohexadiene carboxylate dehydrogenase: G8D99_08475.
* 4-Fluorobenzoate => 4-Fluorocyclohexadiene-cis,cis-1,2-diol-1-carboxylate. 4-Fluorobenzoate + NADH + H+ + Oxygen <=> 4-Fluorocyclohexadiene-cis,cis-1,2-diol-1-carboxylate + NAD+ (R08110, EC 1.14.12.10). Catalysed by benzoate/toluate 1,2-dioxygenase subunit alpha: benA; benzoate/toluate 1,2-dioxygenase subunit beta: benB; benzoate/toluate 1,2-dioxygenase reductase component: G8D99_08470.
* 4-Fluorocyclohexadiene-cis,cis-1,2-diol-1-carboxylate => 4-Fluorocatechol. 4-Fluorocyclohexadiene-cis,cis-1,2-diol-1-carboxylate + NAD+ <=> 4-Fluorocatechol + NADH + CO2 + H+ (R08113, EC 1.3.1.25). Catalysed by dihydroxycyclohexadiene carboxylate dehydrogenase: G8D99_08475.
